EMBL GEMs Fervidobacterium changbaicum DSM 17883: Transport, Outer Membrane Porin
Organism: Fervidobacterium changbaicum DSM 17883
26 reactions.
The model file names no subsystems; reactions are grouped by the subsystem or pathway that their identifiers have in BiGG, VMH, KEGG or MetaCyc, so a group may be only a fragment of its pathway.

1. 23cAMP transport via diffusion (extracellular to periplasm) (23CAMPtex)
   2',3'-Cyclic AMP [extracellular space] <=> 2',3'-Cyclic AMP [periplasm]

2. 23cCMP transport via diffusion (extracellular to periplasm) (23CCMPtex)
   2',3'-Cyclic CMP [extracellular space] <=> 2',3'-Cyclic CMP [periplasm]

3. 23cGMP transport via diffusion (extracellular to periplasm) (23CGMPtex)
   2',3'-Cyclic GMP [extracellular space] <=> 2',3'-Cyclic GMP [periplasm]

4. 23cUMP transport via diffusion (extracellular to periplasm) (23CUMPtex)
   2',3'-Cyclic UMP [extracellular space] <=> 2',3'-Cyclic UMP [periplasm]

5. LalaDgluMdap (tripeptide) transport via diffusion (extracellular to periplasm) (3PEPTtex)
   L-alanine-D-glutamate-meso-2,6-diaminoheptanedioate [extracellular space] <=> L-alanine-D-glutamate-meso-2,6-diaminoheptanedioate [periplasm]

6. LalaDgluMdapDala (pentapeptide) transport via diffusion (extracellular to periplasm) (4PEPTtex)
   L-alanine-D-glutamate-meso-2,6-diaminoheptanedioate-D-alanine [extracellular space] <=> L-alanine-D-glutamate-meso-2,6-diaminoheptanedioate-D-alanine [periplasm]

7. Adenine transport via diffusion (extracellular to periplasm) (ADEtex)
   Adenine [extracellular space] <=> Adenine [periplasm]

8. D-alanyl-D-alanine (DalaDala) transport via diffusion (extracellular to periplasm) (ALAALAtex)
   D-Alanyl-D-alanine [extracellular space] <=> D-Alanyl-D-alanine [periplasm]

9. GlcNAc-anhMurNAc transport via diffusion (extracellular to periplasm) (ANHGMtex)
   N-Acetyl-D-glucosamine(anhydrous)N-Acetylmuramic acid [extracellular space] <=> N-Acetyl-D-glucosamine(anhydrous)N-Acetylmuramic acid [periplasm]

10. L-arginine transport via diffusion (extracellular to periplasm) (ARGtex)
   L-Arginine [extracellular space] <=> L-Arginine [periplasm]

11. Cytidine transport via diffusion (extracellular to periplasm) (CYTDtex)
   Cytidine [extracellular space] <=> Cytidine [periplasm]

12. Iron (II) transport via diffusion (extracellular to periplasm) (FE2tex)
   Fe2+ [extracellular space] <=> Fe2+ [periplasm]

13. Glycerophoglycerol transport via diffusion (extracellular to periplasm) (G3PGtex)
   Glycerophosphoglycerol [extracellular space] <=> Glycerophosphoglycerol [periplasm]

14. D-galactose transport via diffusion (extracellular to periplasm) (GALtex)
   D-Galactose [extracellular space] <=> D-Galactose [periplasm]

15. Glucose transport via diffusion (extracellular to periplasm) (GLCtex)
   D-Glucose [extracellular space] <=> D-Glucose [periplasm]

16. D-glucuronat transport via diffusion (extracellular to periplasm) (GLCURtex)
   D-Glucuronate [extracellular space] <=> D-Glucuronate [periplasm]

17. Guanosine transport via diffusion (extracellular to periplasm) (GSNtex)
   Guanosine [extracellular space] <=> Guanosine [periplasm]

18. H2O transport via diffusion (extracellular to periplasm) (H2Otex)
   H2O [extracellular space] <=> H2O [periplasm]
   Genes: none (spontaneous)

19. L-histidine transport via diffusion (extracellular to periplasm) (HIStex)
   L-Histidine [extracellular space] <=> L-Histidine [periplasm]

20. Lactose transport via diffusion (extracellular to periplasm) (LCTStex)
   Lactose [extracellular space] <=> Lactose [periplasm]

21. L-lysine transport via diffusion (extracellular to periplasm) (LYStex)
   L-Lysine [extracellular space] <=> L-Lysine [periplasm]

22. Melibiose transport via diffusion (extracellular to periplasm) (MELIBtex)
   Melibiose [extracellular space] <=> Melibiose [periplasm]

23. Nitrious oxide transport via diffusion (extracellular to periplasm) (N2Otex)
   Nitrous oxide [extracellular space] <=> Nitrous oxide [periplasm]

24. Ammonia transport via diffusion (extracellular to periplasm) (NH4tex)
   Ammonium [extracellular space] <=> Ammonium [periplasm]
   Genes: none (spontaneous)

25. Phosphate transport via diffusion (extracellular to periplasm) (PItex)
   Phosphate [extracellular space] <=> Phosphate [periplasm]

26. Ribose transport via diffusion (extracellular to periplasm) (RIBtex)
   D-Ribose [extracellular space] <=> D-Ribose [periplasm]